Vesicle trafficking > post-Golgi trafficking > vesicle tethering > TRAPP-II complex-specific components > component TRS120/VAN4
Ceratophyllum demersum, MapMan bin assignment (PLAZA 5.0)

Identifier: 22.3.4.6.1
Parent bin: Vesicle trafficking > post-Golgi trafficking > vesicle tethering > TRAPP-II complex-specific components

Genes assigned to this bin (1):
- CDE05G2463
